EMBL GEMs Maricaulis maris MCS10: Anaplerotic Reactions
Organism: Maricaulis maris MCS10
6 reactions and 7 genes.
The model file names no subsystems; reactions are grouped by the subsystem or pathway that their identifiers have in BiGG, VMH, KEGG or MetaCyc, so a group may be only a fragment of its pathway.

1. Isocitrate lyase, EC 4.1.3.1
   Isocitrate → Glyoxylate + Succinate  (cytosol)
   Genes: WP_011643564.1

2. Malate synthase, EC 2.3.3.9
   Acetyl-CoA + Glyoxylate + H2O → CoA + H+ + L-Malate  (cytosol)
   Genes: WP_011643563.1

3. Malic enzyme (NADP), EC 1.1.1.40
   L-Malate + NADP+ → CO2 + NADPH + Pyruvate  (cytosol)
   Genes: WP_011644945.1

4. Inorganic diphosphatase, EC 3.6.1.1
   H2O + Diphosphate → H+ + 2 Phosphate  (cytosol)
   Genes: WP_011642243.1 or WP_011643110.1 or WP_011643841.1

5. Inorganic triphosphatase, EC 3.6.1.25
   H2O + Inorganic triphosphate → H+ + Phosphate + Diphosphate  (cytosol)
   Genes: WP_011643110.1 or WP_011643841.1

6. Phosphoenolpyruvate carboxykinase, EC 4.1.1.49
   ATP + Oxaloacetate → ADP + CO2 + Phosphoenolpyruvate  (cytosol)
   Genes: WP_011643040.1

Genes: WP_011643564.1, WP_011643563.1, WP_011644945.1, WP_011642243.1, WP_011643110.1, WP_011643841.1, WP_011643040.1